Dopamine biosynthesis in Phaetusa simplex

Class: Catecholamine biosynthesis. Proteins placed by automatic annotation (unreviewed entries).

Other members. Genes: Th_1 (PHASIM_R06776, A0A7L4BH26)
